Polyketide sugar unit biosynthesis - Thermoanaerobacter brockii
KEGG pathway tbo00523
Organism: Thermoanaerobacter brockii (Prokaryotes > Bacteria > Clostridia > Thermoanaerobacter)
Projected from a reference pathway through KEGG orthologs, so not all of it need apply to this organism.
Class: Metabolism > Metabolism of terpenoids and polyketides

dTDP-L-Rha biosynthesis, Glc-1P => dTDP-L-Rha (module M00793, complete in this genome):
Step 1: D-Glucose 1-phosphate => dTDP-glucose. dTTP + D-Glucose 1-phosphate <=> Diphosphate + dTDP-glucose (R02328, EC 2.7.7.24). Catalysed by glucose-1-phosphate thymidylyltransferase: Thebr_1669.
Step 2: dTDP-glucose => dTDP-4-oxo-6-deoxy-D-glucose. dTDP-glucose <=> dTDP-4-oxo-6-deoxy-D-glucose + H2O (R06513, EC 4.2.1.46). Catalysed by dTDP-glucose 4,6-dehydratase: Thebr_1670.
Step 3: dTDP-4-oxo-6-deoxy-D-glucose <=> dTDP-4-dehydro-beta-L-rhamnose (R06514, EC 5.1.3.13). Catalysed by dTDP-4-dehydrorhamnose 3,5-epimerase: Thebr_1667.
Step 4: dTDP-4-dehydro-beta-L-rhamnose => dTDP-L-rhamnose. dTDP-L-rhamnose + NADP+ <=> dTDP-4-dehydro-beta-L-rhamnose + NADPH + H+ (R02777, EC 1.1.1.133). Catalysed by dTDP-4-dehydrorhamnose reductase: Thebr_1668.

Modules complete in this genome:
* dTDP-L-Rha biosynthesis, Glc-1P => dTDP-L-Rha (M00793)
